Organism: Phreatobacter stygius. Proteins placed by automatic annotation (unreviewed entries).

Sub-pathway: L-seryl-tRNA(Sec) from L-serine and tRNA(Sec)
Step 1 of 1: serine--tRNA ligase (EC 6.1.1.11). Genes: serS (E8M01_33640, A0A4D7BDS0)
  tRNA(Ser) + L-serine + ATP = L-seryl-tRNA(Ser) + AMP + diphosphate + H(+) [RHEA:12292]
  tRNA(Sec) + L-serine + ATP = L-seryl-tRNA(Sec) + AMP + diphosphate + H(+) [RHEA:42580]

Pathway: selenocysteinyl-tRNA(Sec) biosynthesis (aminoacyl-trna biosynthesis) in Phreatobacter stygius.
